Chromatin organisation > nucleosome remodeling > SWI/SNF chromatin remodeling complexes > plant-specific components > component LFR
Brassica napus, MapMan bin assignment (PLAZA 5.0)

Identifier: 12.4.1.3.1
Parent bin: Chromatin organisation > nucleosome remodeling > SWI/SNF chromatin remodeling complexes > plant-specific components

Genes assigned to this bin (4):
A05p25710, C05p19490, C05p40000, C08p25570
